Organism: Capsella rubella
Source: PlantRegMap
Method: promoter scan with the factor's binding motif, no further support

Genes with the motif in their promoter (535):
Carubv10025058m.g, Carubv10000987m.g, Carubv10020297m.g, Carubv10025791m.g, Carubv10005546m.g, Carubv10026976m.g, Carubv10006965m.g, Carubv10020182m.g, Carubv10003704m.g, Carubv10000104m.g, Carubv10024180m.g, Carubv10025509m.g, Carubv10009310m.g, Carubv10014153m.g, Carubv10007910m.g, Carubv10015425m.g, Carubv10009904m.g, Carubv10016043m.g, Carubv10018492m.g, Carubv10011026m.g, Carubv10001755m.g, Carubv10022506m.g, Carubv10007512m.g, Carubv10023188m.g, Carubv10010959m.g,
Carubv10013531m.g, Carubv10017226m.g, Carubv10026711m.g, Carubv10010295m.g, Carubv10008385m.g, Carubv10011735m.g, Carubv10006012m.g, Carubv10018830m.g, Carubv10017244m.g, Carubv10026413m.g, Carubv10003770m.g, Carubv10009794m.g, Carubv10006535m.g, Carubv10004019m.g, Carubv10025772m.g, Carubv10021246m.g, Carubv10006022m.g, Carubv10014937m.g, Carubv10012784m.g, Carubv10027011m.g, Carubv10001146m.g, Carubv10026739m.g, Carubv10019553m.g, Carubv10027192m.g, Carubv10022928m.g,
Carubv10018781m.g, Carubv10017946m.g, Carubv10008824m.g, Carubv10027757m.g, Carubv10021088m.g, Carubv10008237m.g, Carubv10022500m.g, Carubv10020242m.g, Carubv10006241m.g, Carubv10018695m.g, Carubv10021813m.g, Carubv10026982m.g, Carubv10025763m.g, Carubv10009097m.g, Carubv10018030m.g, Carubv10014101m.g, Carubv10019117m.g, Carubv10004938m.g, Carubv10016886m.g, Carubv10011234m.g, Carubv10021888m.g, Carubv10020498m.g, Carubv10017597m.g, Carubv10008231m.g, Carubv10012538m.g,
Carubv10002942m.g, Carubv10028112m.g, Carubv10003999m.g, Carubv10021681m.g, Carubv10010064m.g, Carubv10025551m.g, Carubv10021226m.g, Carubv10002813m.g, Carubv10028528m.g, Carubv10022958m.g, Carubv10028245m.g, Carubv10017004m.g, Carubv10019139m.g, Carubv10020116m.g, Carubv10020083m.g, Carubv10017257m.g, Carubv10020142m.g, Carubv10024835m.g, Carubv10020007m.g, Carubv10023610m.g, Carubv10012291m.g, Carubv10008036m.g, Carubv10012144m.g, Carubv10021333m.g, Carubv10010358m.g,
Carubv10016855m.g, Carubv10017016m.g, Carubv10025662m.g, Carubv10021086m.g, Carubv10015766m.g, Carubv10004176m.g, Carubv10014752m.g, Carubv10025425m.g, Carubv10011128m.g, Carubv10026602m.g, Carubv10017109m.g, Carubv10024274m.g, Carubv10004706m.g, Carubv10026403m.g, Carubv10014577m.g, Carubv10027105m.g, Carubv10027116m.g, Carubv10011139m.g, Carubv10016871m.g, Carubv10001802m.g, Carubv10007078m.g, Carubv10023788m.g, Carubv10012821m.g, Carubv10019231m.g, Carubv10002976m.g,
Carubv10010895m.g, Carubv10027086m.g, Carubv10011862m.g, Carubv10010092m.g, Carubv10025490m.g, Carubv10018258m.g, Carubv10007090m.g, Carubv10020797m.g, Carubv10008455m.g, Carubv10024450m.g, Carubv10014484m.g, Carubv10013864m.g, Carubv10013606m.g, Carubv10014529m.g, Carubv10023394m.g, Carubv10025232m.g, Carubv10003712m.g, Carubv10021918m.g, Carubv10015371m.g, Carubv10021173m.g, Carubv10023123m.g, Carubv10002372m.g, Carubv10011758m.g, Carubv10005999m.g, Carubv10014183m.g,
Carubv10027137m.g, Carubv10014295m.g, Carubv10006803m.g, Carubv10002547m.g, Carubv10004477m.g, Carubv10004104m.g, Carubv10019405m.g, Carubv10011884m.g, Carubv10014166m.g, Carubv10014664m.g, Carubv10004931m.g, Carubv10015983m.g, Carubv10021752m.g, Carubv10005283m.g, Carubv10010466m.g, Carubv10005533m.g, Carubv10028475m.g, Carubv10023923m.g, Carubv10008594m.g, Carubv10003085m.g, Carubv10012421m.g, Carubv10005185m.g, Carubv10011191m.g, Carubv10022515m.g, Carubv10005045m.g,
Carubv10002272m.g, Carubv10013122m.g, Carubv10017662m.g, Carubv10015148m.g, Carubv10024818m.g, Carubv10026879m.g, Carubv10011177m.g, Carubv10019733m.g, Carubv10006191m.g, Carubv10007775m.g, Carubv10008694m.g, Carubv10027608m.g, Carubv10008345m.g, Carubv10012311m.g, Carubv10005586m.g, Carubv10004856m.g, Carubv10016879m.g, Carubv10009966m.g, Carubv10000175m.g, Carubv10026824m.g, Carubv10016479m.g, Carubv10024104m.g, Carubv10009833m.g, Carubv10001532m.g, Carubv10007001m.g,
Carubv10021003m.g, Carubv10003984m.g, Carubv10027489m.g, Carubv10010022m.g, Carubv10003889m.g, Carubv10005278m.g, Carubv10003060m.g, Carubv10010116m.g, Carubv10027123m.g, Carubv10010522m.g, Carubv10005817m.g, Carubv10020826m.g, Carubv10026124m.g, Carubv10017664m.g, Carubv10019912m.g, Carubv10020159m.g, Carubv10004382m.g, Carubv10016204m.g, Carubv10002648m.g, Carubv10013295m.g, Carubv10011993m.g, Carubv10021029m.g, Carubv10008779m.g, Carubv10002077m.g, Carubv10000277m.g,
Carubv10015239m.g, Carubv10025502m.g, Carubv10001743m.g, Carubv10000011m.g, Carubv10025327m.g, Carubv10013499m.g, Carubv10013170m.g, Carubv10025842m.g, Carubv10016663m.g, Carubv10024173m.g, Carubv10010716m.g, Carubv10027321m.g, Carubv10001653m.g, Carubv10027911m.g, Carubv10012956m.g, Carubv10007315m.g, Carubv10005619m.g, Carubv10026484m.g, Carubv10014116m.g, Carubv10003226m.g, Carubv10026329m.g, Carubv10004312m.g, Carubv10017529m.g, Carubv10022017m.g, Carubv10002647m.g,
Carubv10008686m.g, Carubv10017083m.g, Carubv10020825m.g, Carubv10003402m.g, Carubv10018490m.g, Carubv10011589m.g, Carubv10024398m.g, Carubv10010546m.g, Carubv10021499m.g, Carubv10007653m.g, Carubv10017472m.g, Carubv10010239m.g, Carubv10018659m.g, Carubv10006630m.g, Carubv10016007m.g, Carubv10005611m.g, Carubv10025808m.g, Carubv10001706m.g, Carubv10026754m.g, Carubv10017208m.g, Carubv10014474m.g, Carubv10002896m.g, Carubv10024261m.g, Carubv10010945m.g, Carubv10025986m.g,
Carubv10024339m.g, Carubv10010241m.g, Carubv10018131m.g, Carubv10018031m.g, Carubv10021938m.g, Carubv10028266m.g, Carubv10008598m.g, Carubv10017328m.g, Carubv10020327m.g, Carubv10005284m.g, Carubv10022327m.g, Carubv10020161m.g, Carubv10024932m.g, Carubv10023531m.g, Carubv10008752m.g, Carubv10024548m.g, Carubv10007636m.g, Carubv10028509m.g, Carubv10014001m.g, Carubv10005765m.g, Carubv10000222m.g, Carubv10015011m.g, Carubv10014609m.g, Carubv10022036m.g, Carubv10004470m.g,
Carubv10014513m.g, Carubv10007907m.g, Carubv10028197m.g, Carubv10013102m.g, Carubv10001786m.g, Carubv10025947m.g, Carubv10022715m.g, Carubv10019144m.g, Carubv10015017m.g, Carubv10000221m.g, Carubv10021122m.g, Carubv10023742m.g, Carubv10026485m.g, Carubv10025616m.g, Carubv10009657m.g, Carubv10009864m.g, Carubv10015960m.g, Carubv10002047m.g, Carubv10021372m.g, Carubv10012979m.g, Carubv10028343m.g, Carubv10018766m.g, Carubv10017191m.g, Carubv10013035m.g, Carubv10021483m.g,
Carubv10006496m.g, Carubv10005421m.g, Carubv10028185m.g, Carubv10003752m.g, Carubv10023856m.g, Carubv10025760m.g, Carubv10022819m.g, Carubv10008378m.g, Carubv10008818m.g, Carubv10005387m.g, Carubv10001936m.g, Carubv10015303m.g, Carubv10003159m.g, Carubv10004319m.g, Carubv10002809m.g, Carubv10018425m.g, Carubv10027175m.g, Carubv10027217m.g, Carubv10003758m.g, Carubv10009659m.g, Carubv10027973m.g, Carubv10019467m.g, Carubv10017826m.g, Carubv10020913m.g, Carubv10014203m.g,
Carubv10023195m.g, Carubv10009873m.g, Carubv10023572m.g, Carubv10015030m.g, Carubv10019916m.g, Carubv10024834m.g, Carubv10006609m.g, Carubv10022873m.g, Carubv10022653m.g, Carubv10013669m.g, Carubv10017559m.g, Carubv10024204m.g, Carubv10014258m.g, Carubv10003091m.g, Carubv10020519m.g, Carubv10013761m.g, Carubv10007395m.g, Carubv10023292m.g, Carubv10009755m.g, Carubv10020374m.g, Carubv10022454m.g, Carubv10011683m.g, Carubv10005741m.g, Carubv10013229m.g, Carubv10014791m.g,
Carubv10026271m.g, Carubv10020947m.g, Carubv10018777m.g, Carubv10000751m.g, Carubv10017143m.g, Carubv10020209m.g, Carubv10014327m.g, Carubv10004052m.g, Carubv10011386m.g, Carubv10026562m.g, Carubv10001903m.g, Carubv10024121m.g, Carubv10018175m.g, Carubv10020967m.g, Carubv10000866m.g, Carubv10012412m.g, Carubv10021721m.g, Carubv10021699m.g, Carubv10013096m.g, Carubv10024442m.g, Carubv10002215m.g, Carubv10027314m.g, Carubv10004745m.g, Carubv10027560m.g, Carubv10027996m.g,
Carubv10006009m.g, Carubv10023591m.g, Carubv10027499m.g, Carubv10022768m.g, Carubv10007603m.g, Carubv10025418m.g, Carubv10013475m.g, Carubv10016274m.g, Carubv10006279m.g, Carubv10027243m.g, Carubv10014167m.g, Carubv10024433m.g, Carubv10007830m.g, Carubv10026817m.g, Carubv10015955m.g, Carubv10006174m.g, Carubv10027434m.g, Carubv10008758m.g, Carubv10024785m.g, Carubv10016935m.g, Carubv10005824m.g, Carubv10024944m.g, Carubv10003963m.g, Carubv10004613m.g, Carubv10001953m.g,
Carubv10005338m.g, Carubv10003871m.g, Carubv10020526m.g, Carubv10015300m.g, Carubv10004681m.g, Carubv10014785m.g, Carubv10004574m.g, Carubv10022382m.g, Carubv10027367m.g, Carubv10023173m.g, Carubv10017919m.g, Carubv10019308m.g, Carubv10002381m.g, Carubv10023086m.g, Carubv10027913m.g, Carubv10000881m.g, Carubv10008071m.g, Carubv10003561m.g, Carubv10023102m.g, Carubv10000362m.g, Carubv10016701m.g, Carubv10018605m.g, Carubv10016081m.g, Carubv10015331m.g, Carubv10013352m.g,
Carubv10005975m.g, Carubv10012850m.g, Carubv10024133m.g, Carubv10014619m.g, Carubv10011901m.g, Carubv10014783m.g, Carubv10002355m.g, Carubv10016097m.g, Carubv10021017m.g, Carubv10023029m.g, Carubv10014675m.g, Carubv10002246m.g, Carubv10026443m.g, Carubv10016359m.g, Carubv10015806m.g, Carubv10023748m.g, Carubv10020840m.g, Carubv10002094m.g, Carubv10028597m.g, Carubv10016189m.g, Carubv10009227m.g, Carubv10021044m.g, Carubv10008525m.g, Carubv10005140m.g, Carubv10021316m.g,
Carubv10007052m.g, Carubv10016514m.g, Carubv10011333m.g, Carubv10011074m.g, Carubv10024572m.g, Carubv10027294m.g, Carubv10001614m.g, Carubv10021421m.g, Carubv10018763m.g, Carubv10020648m.g, Carubv10005241m.g, Carubv10015119m.g, Carubv10003928m.g, Carubv10014544m.g, Carubv10020688m.g, Carubv10016815m.g, Carubv10025265m.g, Carubv10015675m.g, Carubv10009573m.g, Carubv10003661m.g, Carubv10021703m.g, Carubv10012528m.g, Carubv10014177m.g, Carubv10027818m.g, Carubv10013662m.g,
Carubv10026334m.g, Carubv10010571m.g, Carubv10026252m.g, Carubv10002776m.g, Carubv10025434m.g, Carubv10025541m.g, Carubv10018166m.g, Carubv10017806m.g, Carubv10018506m.g, Carubv10017832m.g, Carubv10023670m.g, Carubv10023843m.g, Carubv10024388m.g, Carubv10009878m.g, Carubv10020565m.g, Carubv10026723m.g, Carubv10001357m.g, Carubv10027937m.g, Carubv10026729m.g, Carubv10013433m.g, Carubv10004581m.g, Carubv10002282m.g, Carubv10009094m.g, Carubv10022757m.g, Carubv10013391m.g,
Carubv10010793m.g, Carubv10000246m.g, Carubv10018522m.g, Carubv10025798m.g, Carubv10018177m.g, Carubv10025829m.g, Carubv10018476m.g, Carubv10025310m.g, Carubv10000241m.g, Carubv10022538m.g

Regulon: Carubv10002068m.g targets
